Organism: Malus domestica
Source: MdomesticaCyc enzyme list, placed on PMN pathways by enzyme name (computationally predicted pathway/genome database)

Reaction steps:
1. S-adenosyl-L-methionine + 5-amino-1-(5-phospho-β-D-ribosyl)imidazole => 4-amino-2-methyl-5-(phosphooxymethyl)pyrimidine + 5'-deoxyadenosine + L-methionine + formate + carbon monoxide + 3 H+ (EC 4.1.99.17)
   enzyme: phosphomethylpyrimidine synthase, encoded by MD03G1074000, MD11G1080300
2. 4-amino-2-methyl-5-(phosphooxymethyl)pyrimidine + ATP => 4-amino-2-methyl-5-(diphosphooxymethyl)pyrimidine + ADP (EC 2.7.4.7)
   enzyme: phosphomethylpyrimidine kinase, encoded by MD08G1236400, MD15G1428300, MD15G1428400

Genes (5): MD03G1074000, MD11G1080300, MD08G1236400, MD15G1428300, MD15G1428400

Pathway name: 4-amino-2-methyl-5-diphosphomethylpyrimidine biosynthesis

Identifier: PWY-6890
Synonyms: HMP-PP biosynthesis
Pathway class: 4-amino-2-methyl-5-diphosphomethylpyrimidine biosynthesis
Part of: superpathway of thiamine diphosphate biosynthesis III (eukaryotes)
Linked pathways: 5-amino-1-(5-phospho-β-D-ribosyl)imidazole -> 5-Aminoimidazole Ribonucleotide Biosynthesis; 4-amino-2-methyl-5-(diphosphooxymethyl)pyrimidine -> thiamine diphosphate biosynthesis I (E. coli); 5-amino-1-(5-phospho-β-D-ribosyl)imidazole -> 5-aminoimidazole ribonucleotide biosynthesis I -> 5-aminoimidazole ribonucleotide biosynthesis II; 4-amino-2-methyl-5-(diphosphooxymethyl)pyrimidine -> thiamine diphosphate biosynthesis I (E. coli)
Evidence in the reference record: experimental

Summary (from the reference record of this pathway):
General Background Thiamin diphosphate, also known as vitamin B1, is known to play a fundamental role in energy metabolism. It is an essential cofactor for a variety of enzymes such as transketolase, pyruvate dehydrogenase, pyruvate decarboxylase, and α-ketoglutarate dehydrogenase [PMID 15326535]. Its discovery followed from the original early research on the anti-beriberi factor found in rice bran. Beriberi, a neurological disease, was particularly prevalent in Asia, where the refining of rice resulted in the removal of the thiamin-containing husk. Thiamin is synthesized de novo by microorganisms, plants and some lower eukaryotes (e.g. Plasmodium), but not by higher eukaryotes, which must obtain it through their diet. Thiamin biosynthesis is composed of the separate formation of the pyrimidine and thiazole moieties, which are subsequently coupled to form thiamine phosphate (see for example thiamine diphosphate biosynthesis II (Bacillus)). About This Pathway This pathway describes the synthesis of the pyrimidine moiety of thiamin. Starting with 5-amino-1-(5-phospho-β-D-ribosyl)imidazole, an intermdiate in purine biosynthesis, two enzymatic steps, catalyzed by ThiC and ThiD, produce 4-amino-2-methyl-5-(diphosphomethyl)pyrimidine. The first reaction is one of the most complicated rearrangement reactions known. The ThiC enzyme belongs to the radical SAM family, all members of which utilize S-adenosyl-L-methionine (SAM) to generate an 5'-deoxyadenosyl radical that in turn serves as an oxidant for a wide variety of enzymatic reactions [PMID 18953358]. The first stage of catalysis is the reduction of SAM to produce L-methionine and a 5-deoxyadenosyl radical, which is generated at the active site. The radical reacts directly with the substrate to catalyze a complex rearrangement reaction that includes two iterative hydrogen atom abstractions (which necessitates the regeneration of the radical following the first abstraction). C1' and C3' of the substrate, which are not inorporated into the product, are converted to formate and carbon monoxide, respectively [PMID 20886485]. The second enzyme, ThiD, is a simple kinase. It is a bifunctional enzyme, and can also phosphorylate 4-amino-2-methyl-5-pyrimidinemethanol, as a part of a thiamin salvage pathway (see thiamine salvage II) [PMID 14973012].
